1380685.3 (emmamglass/ProbioticsAndWomensHealth): Limonene and pinene degradation
Organism: Kroppenstedtia pulmonis
9 reactions and 7 genes.
The model file names no subsystems; reactions are grouped by the subsystem or pathway that their identifiers have in BiGG, VMH, KEGG or MetaCyc, so a group may be only a fragment of its pathway.
The model names genes by KEGG entries, such as lmoi:VV02_16325. These are probably homologs, not this organism's own genes.

1. 4-isopropenyl-7-methyloxepan-2-one lactonohydrolase (rxn14136_c), EC 3.1.1.83
   (4S,7R)-4-Isopropenyl-7-methyl-2-oxo-oxepanone + H2O => (3S)-6-Hydroxy-3-isopropenyl-heptanoate + H+  (cytosol)
   Genes: lmoi:VV02_16325

2. cis-2-Methyl-5-isopropylhexa-2,5-dienoyl-CoA hydro-lyase (rxn04274_c), EC 4.2.1.17
   cis-2-Methyl-5-isopropylhexa-2,5-dienoyl-CoA + H2O <=> 3-Hydroxy-2,6-dimethyl-5-methylene-heptanoyl-CoA  (cytosol)
   Genes: kpul:GXN76_03215

3. trans-2-Methyl-5-isopropylhexa-2,5-dienoyl-CoA hydro-lyase (rxn04275_c), EC 4.2.1.17
   trans-2-Methyl-5-isopropylhexa-2,5-dienoyl-CoA + H2O <=> 3-Hydroxy-2,6-dimethyl-5-methylene-heptanoyl-CoA  (cytosol)
   Genes: kpul:GXN76_03215

4. Perillyl-alcohol:NAD+ oxidoreductase (rxn02772_c), EC 1.1.1.144
   Perillyl alcohol + NAD <=> Perillaldehyde + NADH + H+  (cytosol)
   Genes: ag:AAC25032

5. Aldehyde:NAD+ oxidoreductase (rxn04234_c), EC 1.2.1.3
   Perillaldehyde + H2O + NAD <=> Perillic acid + NADH + 2 H+  (cytosol)
   Genes: kpul:GXN76_04875 or sld:T261_0279 or kpul:GXN76_06180

6. limonene,NADPH:oxygen oxidoreductase (rxn16230_c), EC 1.14.13.107
   (+)-Limonene + NADPH + O2 + H+ => Limonene oxide + H2O + NADP  (cytosol)
   Genes: abai:IMCC26256_11725

7. (S)-limonene,NADH:oxygen oxidoreductase (rxn16222_c), EC 1.14.13.107
   NADH + O2 + H+ + Limonene => (4S)-Limonene-1,2-epoxide + H2O + NAD  (cytosol)
   Genes: abai:IMCC26256_11725

8. Limonene 1,2-Monooxygenase (rxn04264_c), EC 1.14.13.107
   NADH + O2 + H+ + (+)-Limonene => H2O + NAD + Limonene oxide  (cytosol)
   Genes: abai:IMCC26256_11725

9. (S)-limonene,NADPH:oxygen oxidoreductase (rxn16226_c), EC 1.14.13.107
   NADPH + O2 + H+ + Limonene => H2O + NADP + (4S)-Limonene-1,2-epoxide  (cytosol)
   Genes: abai:IMCC26256_11725

Genes: kpul:GXN76_04875, sld:T261_0279, kpul:GXN76_06180, lmoi:VV02_16325, kpul:GXN76_03215, ag:AAC25032, abai:IMCC26256_11725